glycerophosphodiester degradation

Organism: Quercus lobata
Source: ValleyoakCyc enzyme list, placed on PMN pathways by enzyme name (computationally predicted pathway/genome database)

Reactions in order:
1. an sn-glycerol 3-phosphate + H2O => an alcohol + sn-glycerol 3-phosphate + H+ (EC 3.1.4.46; GLYCPDIESTER-RXN)
   enzyme: glycerophosphoryl diester phosphodiesterase, encoded by QL03P063119, QL03P074068, QL03P074386, QL04P012929, QL05P066163, QL05P080532, QL01P003989, QL01P011034, QL01P011045, QL01P011126, QL08P008432, QL09P001285, QL09P001297, QL09P015587, QL10P019706, QL10P019730, QL02P070511, QL02P092537, QL02P092550, QL03P050787
2. an electron-transfer quinone + sn-glycerol 3-phosphate [in] => an electron-transfer quinol + glycerone phosphate [in] (EC 1.1.5.3; RXN-15745; location: inner membrane (sensu Gram-negative Bacteria))
   no enzyme is linked to this step in the database

Genes (20): QL03P063119, QL03P074068, QL03P074386, QL04P012929, QL05P066163, QL05P080532, QL01P003989, QL01P011034, QL01P011045, QL01P011126, QL08P008432, QL09P001285, QL09P001297, QL09P015587, QL10P019706, QL10P019730, QL02P070511, QL02P092537, QL02P092550, QL03P050787

Identifier: PWY-6952
Pathway class: Glycerol Degradation
Linked pathways: glycerone phosphate -> glycolysis I (from glucose 6-phosphate)
Evidence in the reference record: experimental

Summary (from the reference record of this pathway):
Escherichia coli K12 possesses two systems the salvage of glycerophosphoryl diesters, the Glp system and the Ugp system.

In the Glp system, the glpQ gene encodes a periplasmic glycerophosphoryl diester phosphodiesterase (periplasmic GDP) which hydrolyzes deacylated phospholipids to an alcohol and sn-glycerol 3-phosphate. The latter is then transported into the cell by the GlpT transporter. Periplasmic GDP is specific for the glycerophospho- moiety of the substrate, while the alcohol can be any one of several alcohols. This provides the cell with the capability of channeling a wide variety of glycerophosphodiesters into the glpQT-encoded dissimilatory system.

In the Ugp system the diesters are hydrolyzed during transport at the cytoplasmic side of the inner membrane to sn-glycerol 3-phosphate and an alcohol by a cytoplasmic GDP, an enzyme encoded by the ugpQ gene. The Ugp system is induced when the cells are starved for inorganic phospate, which is generates phosphate by the system [PMID 1851953].

In Escherichia coli sn-glycerol 3-phosphate can be further metabolized to glycerone phosphate by either of two membrane-bound enzymes, depending on the growth conditions. The presumed role of this process is the salvage of glycerol and glycerol phosphates generated by the breakdown of phospholipids and triacylglycerol. Under aerobic conditions, a homodimeric aerobic glycerol-3-P dehydrogenase (encoded by the glpD gene) is produced, which can accept either oxygen or nitrate as the electron acceptor [PMID 340460]. Under anaerobic conditions, a different glycerol-3-P dehydrogenase is preferentially expressed. This tri-heteromeric protein complex, which is encoded by the glpACB operon, channels the electrons from sn-glycerol 3-phosphate to either fumarate or nitrate [PMID 3286606].
